# Taste transduction - Leptonychotes weddellii (Weddell seal)
KEGG pathway lww04742
Organism: Leptonychotes weddellii (Weddell seal) (Eukaryotes > Animals > Mammals > Carnivora)
Projected from a reference pathway through KEGG orthologs, so not all of it need apply to this organism.
Class: Organismal Systems > Sensory system

Interactions and regulation (reference wiring, genes placed by orthology):
  Saccharin sodium anhydrous/Acesulfame potassium (NF)/Cyclamate activates the complex of TAS1R3 + TAS1R2.
  The complex of TAS1R3 + TAS1R2 activates GNB3/GNG13.
  GNB3/GNG13 activates PLCB1 group (PLCB1, PLCB2, PLCB3, PLCB4) and PDE1A/PDE1B/PDE1C.
  PLCB1 group activates D-myo-Inositol 1,4,5-trisphosphate.
  D-myo-Inositol 1,4,5-trisphosphate activates ITPR3.
  Sucrose/D-Fructose/D-Glucose activates the complex of TAS1R3 + TAS1R2.
  D-Phenylalanine/D-Alanine/D-Serine activates the complex of TAS1R3 + TAS1R2.
  ADCY4 group (ADCY4, ADCY6, ADCY8, 102729355 [ADCY4]) activates 3',5'-Cyclic AMP.
  3',5'-Cyclic AMP activates PRKACB/PRKACA.
  TAS1R2 binds TAS1R3.
  Calcium cation activates TRPM5.
  SCN2A/SCN3A/SCN9A activates CALHM1.
  GMP activates GRM1/GRM4 and TAS1R3.
  TAS1R3 activates GNB3/GNG13.
  IMP activates GRM1/GRM4 and TAS1R3.
  L-Glutamate activates GRM1/GRM4 and TAS1R3.
  Acetylcholine activates CHRM3.
  CHRM3 indirectly activates CALHM1.
  ATP activates P2RX2, P2RX3, P2RY1 and P2RY4.
  Hydrochloric acid activates PKD2L1.
  Citrate activates PKD2L1.
  (S)-Malate activates PKD2L1.
  4-Aminobutanoate activates GABBR2/GABBR1/102743554 [GABBR] and GABRA6 group (GABRA6, GABRA1, GABRA2, GABRA4, GABRA3, GABRA5).
  Serotonin activates HTR1A group (HTR1A, HTR1E, HTR1F, HTR1D, HTR1B).
  Serotonin activates HTR3C group (HTR3C, HTR3A, HTR3B, 102734883 [HTR3], 102735185 [HTR3]) by binding.

Genes:
  ENTPD2 (102739770): ectonucleoside triphosphate diphosphohydrolase 2 isoform X1 [K01509; EC 3.6.1.-]
  CHRM3 (102732556): muscarinic acetylcholine receptor M3 [K04131]
  HTR1A (102730778): 5-hydroxytryptamine receptor 1 [K04153]
  HTR1E (102737934): 5-hydroxytryptamine receptor 1 [K04153]
  HTR1F (102744462): 5-hydroxytryptamine receptor 1 [K04153]
  HTR1D (102745775): 5-hydroxytryptamine receptor 1 [K04153]
  HTR1B (102747630): 5-hydroxytryptamine receptor 1 [K04153]
  P2RY1 (102729496): P2Y purinoceptor 1 [K04270]
  P2RY4 (102751085): P2Y purinoceptor 4 [K04271]
  PRKACB (102729236): cAMP-dependent protein kinase catalytic subunit beta isoform X1 [K04345; EC 2.7.11.11]
  PRKACA (102735449): cAMP-dependent protein kinase catalytic subunit alpha isoform X1 [K04345; EC 2.7.11.11]
  GNG13 (102739395): guanine nucleotide-binding protein G(I)/G(S)/G(O) subunit gamma-13 isoform X2 [K04547]
  GRM1 (102733766): metabotropic glutamate receptor 1 [K04603]
  GRM4 (102731298): metabotropic glutamate receptor 4 [K04607]
  GABBR2 (102741826): gamma-aminobutyric acid type B receptor subunit 2 [K04615]
  102743554: gamma-aminobutyric acid type B receptor subunit 1-like [K04615]
  GABBR1 (102749728): gamma-aminobutyric acid type B receptor subunit 1 [K04615]
  TAS1R2 (102742575): taste receptor type 1 member 2 [K04625]
  TAS1R3 (102734553): taste receptor type 1 member 3 [K04626]
  HTR3C (102732784): 5-hydroxytryptamine receptor 3 [K04819]
  102734883: 5-hydroxytryptamine receptor 3 [K04819]
  102735185: 5-hydroxytryptamine receptor 3 [K04819]
  HTR3A (102742677): 5-hydroxytryptamine receptor 3 [K04819]
  HTR3B (102745257): 5-hydroxytryptamine receptor 3 [K04819]
  SCNN1A (102739298): amiloride-sensitive sodium channel subunit alpha [K04824]
  SCNN1B (102735141): amiloride-sensitive sodium channel subunit beta [K04825]
  SCNN1G (102734837): amiloride-sensitive sodium channel subunit gamma [K04827]
  SCN2A (102727007): voltage-gated sodium channel type II alpha [K04834]
  SCN3A (102729343): voltage-gated sodium channel type III alpha [K04836]
  SCN9A (102750625): voltage-gated sodium channel type IX alpha [K04841]
  KCNK5 (102736078): potassium channel subfamily K member 5 [K04916]
  HCN4 (102746452): hyperpolarization activated cyclic nucleotide-gated potassium channel 4 [K04957]
  ITPR3 (102745629): inositol 1,4,5-trisphosphate receptor type 3 [K04960]
  TRPM5 (102738994): transient receptor potential cation channel subfamily M member 5 [K04980]
  PKD2L1 (102732605): polycystin 2L1 [K04990]
  GABRA6 (102738755): gamma-aminobutyric acid receptor subunit alpha-6 [K05175]
  GABRA1 (102739064): gamma-aminobutyric acid receptor subunit alpha-1 [K05175]
  GABRA2 (102740524): gamma-aminobutyric acid receptor subunit alpha-2 isoform X2 [K05175]
  GABRA4 (102740822): gamma-aminobutyric acid receptor subunit alpha-4 [K05175]
  GABRA3 (102742499): gamma-aminobutyric acid receptor subunit alpha-3 [K05175]
  GABRA5 (102748911): gamma-aminobutyric acid receptor subunit alpha-5 isoform X1 [K05175]
  P2RX2 (102739226): P2X purinoceptor 2 isoform X1 [K05216]
  P2RX3 (102727998): P2X purinoceptor 3 [K05217]
  PLCB1 (102736489): 1-phosphatidylinositol 4,5-bisphosphate phosphodiesterase beta-1 [K05858; EC 3.1.4.11]
  PLCB2 (102739019): 1-phosphatidylinositol 4,5-bisphosphate phosphodiesterase beta-2 isoform X1 [K05858; EC 3.1.4.11]
  PLCB3 (102750198): 1-phosphatidylinositol 4,5-bisphosphate phosphodiesterase beta-3 [K05858; EC 3.1.4.11]
  PLCB4 (102751213): 1-phosphatidylinositol 4,5-bisphosphate phosphodiesterase beta-4 [K05858; EC 3.1.4.11]
  GNB3 (102732783): guanine nucleotide-binding protein G(I)/G(S)/G(T) subunit beta-3 isoform X1 [K07825]
  102729355: adenylate cyclase type 4-like isoform X1 [K08044; EC 4.6.1.1]
  ADCY4 (102750941): adenylate cyclase type 4 [K08044; EC 4.6.1.1]
  ADCY6 (102734024): adenylate cyclase type 6 isoform X1 [K08046; EC 4.6.1.1]
  ADCY8 (102733005): adenylate cyclase type 8-like [K08048; EC 4.6.1.1]
  PDE1A (102745391): calcium/calmodulin-dependent 3',5'-cyclic nucleotide phosphodiesterase 1A isoform X1 [K13755; EC 3.1.4.17]
  PDE1B (102746138): calcium/calmodulin-dependent 3',5'-cyclic nucleotide phosphodiesterase 1B isoform X1 [K13755; EC 3.1.4.17]
  PDE1C (102747638): calcium/calmodulin-dependent 3',5'-cyclic nucleotide phosphodiesterase 1C-like [K13755; EC 3.1.4.17]
  CALHM1 (102728134): calcium homeostasis modulator protein 1 [K19738]
